L-histidine degradation into L-glutamate in Rhodobacter ferrooxidans

Class: Amino-acid degradation. Proteins placed by automatic annotation (unreviewed entries).

Sub-pathway: N-formimidoyl-L-glutamate from L-histidine
Step 1 of 3: histidine ammonia-lyase (EC 4.3.1.3). Genes: hutH (Rsw2DRAFT_1679, C8S0V1)
  L-histidine = trans-urocanate + NH4(+) [RHEA:21232]
Step 2 of 3: urocanate hydratase (EC 4.2.1.49). Genes: hutU (Rsw2DRAFT_1682, C8S0V4)
  4-imidazolone-5-propanoate = trans-urocanate + H2O [RHEA:13101]
Step 3 of 3: imidazolonepropionase (EC 3.5.2.7). Genes: hutI (Rsw2DRAFT_1678, C8S0V0)
  4-imidazolone-5-propanoate + H2O = N-formimidoyl-L-glutamate [RHEA:23660]
